Pathway: Cationic antimicrobial peptide (CAMP) resistance - Vibrio gigantis
KEGG pathway vgi01503
Organism: Vibrio gigantis (Prokaryotes > Bacteria > other Gammaproteobacteria > Vibrio)
Projected from a reference pathway through KEGG orthologs, so not all of it need apply to this organism.
Only part of this genome's gene assignments is listed here.
Class: Human Diseases > Drug resistance: antimicrobial

Interactions and regulation (reference wiring, genes placed by orthology)
C18G peptide activates MID13_00110 [phoQ].
sapA binds MID13_05540 [sapB].
MID13_05525 [sapF] binds sapC.
lpxA activates KDO2-lipid A.

Genes
lpxA (MID13_11755): acyl-ACP--UDP-N-acetylglucosamine O-acyltransferase [K00677; EC 2.3.1.129]
MID13_01330: N-acetylmuramoyl-L-alanine amidase [K01448; EC 3.5.1.28]
MID13_05040: thiol:disulfide interchange protein DsbA/DsbL [K03673; EC 1.8.4.15]
MID13_15475: thiol:disulfide interchange protein DsbA/DsbL [K03673; EC 1.8.4.15]
MID13_15775: phosphoethanolamine--lipid A transferase [K03760; EC 2.7.8.43]
MID13_03375: peptidylprolyl isomerase [K03767; EC 5.2.1.8]
MID13_02215: DegQ family serine endoprotease [K04771; EC 3.4.21.107]
MID13_00110: sensor histidine kinase [K07637; EC 2.7.13.3]
cpxA (MID13_14455): envelope stress sensor histidine kinase CpxA [K07640; EC 2.7.13.3]
vexH (MID13_04550): vibriobactin export RND transporter permease subunit VexH [K18138]
MID13_20660: efflux RND transporter permease subunit [K18138]
sapA (MID13_05545): cationic peptide transport system substrate-binding protein [K19226]
MID13_05540: ABC transporter permease subunit [K19227]
sapC (MID13_05535): cationic peptide transport system permease protein [K19228]
MID13_05525: ATP-binding cassette domain-containing protein [K19230]
